Isoprenoid biosynthesis in Paludisphaera borealis PX4

Genome GCF_001956985.1 (Planctomycetota); 10 of 18 orthologous groups present.

- GlpA, Glycerol-3-phosphate dehydrogenase (COG0578; EC 1.1.5.3): BSF38_RS31785 (WP_210405639.1, 267 aa), BSF38_RS32230 (WP_257787855.1, 151 aa)
  a quinone + sn-glycerol 3-phosphate = dihydroxyacetone phosphate + a quinol
- GpsA, Glycerol-3-phosphate dehydrogenase (COG0240; EC 1.1.1.94): BSF38_RS22140 (WP_257787854.1, 332 aa)
  (1) sn-glycerol 3-phosphate + NAD(+) = dihydroxyacetone phosphate + NADH + H(+). (2) sn-glycerol 3-phosphate + NADP(+) = dihydroxyacetone phosphate + NADPH + H(+)
- GldA, Glycerol dehydrogenase (COG0371; EC 1.1.1.6): BSF38_RS21155 (WP_076348966.1, 350 aa)
  glycerol + NAD(+) = dihydroxyacetone + NADH + H(+)
- Dxr, 1-deoxy-D-xylulose 5-phosphate reductoisomerase (COG0743; EC 1.1.1.267): BSF38_RS24145 (WP_076351400.1, 389 aa)
  2-C-methyl-D-erythritol 4-phosphate + NADP(+) = 1-deoxy-D-xylulose 5-phosphate + NADPH + H(+)
- IspA, Geranylgeranyl pyrophosphate synthase (COG0142; EC 2.5.1.10): BSF38_RS13290 (WP_076346324.1, 335 aa), BSF38_RS18070 (WP_076347914.1, 313 aa)
  isopentenyl diphosphate + (2E)-geranyl diphosphate = (2E,6E)-farnesyl diphosphate + diphosphate
- IspD, 2-C-methyl-D-erythritol 4-phosphate cytidylyltransferase (COG1211; EC 2.7.7.60): BSF38_RS08030 (WP_076344582.1, 262 aa)
  2-C-methyl-D-erythritol 4-phosphate + CTP + H(+) = 4-CDP-2-C-methyl-D-erythritol + diphosphate
- IspE, 4-diphosphocytidyl-2-C-methyl-D-erythritol 2-phosphate synthase (COG1947; EC 2.7.1.148): BSF38_RS28325 (WP_076350365.1, 292 aa)
  4-CDP-2-C-methyl-D-erythritol + ATP = 4-CDP-2-C-methyl-D-erythritol 2-phosphate + ADP + H(+)
- IspF, 2-C-methyl-D-erythritol 2,4-cyclodiphosphate synthase (COG0245; EC 4.6.1.12): BSF38_RS20055 (WP_076348597.1, 161 aa)
  4-CDP-2-C-methyl-D-erythritol 2-phosphate = 2-C-methyl-D-erythritol 2,4-cyclic diphosphate + CMP
- IspG, 4-hydroxy-3-methylbut-2-enyl diphosphate synthase IspG/GcpE (COG0821; EC 1.17.7.1;EC 1.17.7.3): BSF38_RS08650 (WP_076344784.1, 389 aa)
  (2E)-4-hydroxy-3-methylbut-2-enyl diphosphate + 2 oxidized [2Fe-2S]-[ferredoxin] + H2O = 2-C-methyl-D-erythritol 2,4-cyclic diphosphate + 2 reduced [2Fe-2S]-[ferredoxin] + H(+); (2E)-4-hydroxy-3-methylbut-2-enyl diphosphate + oxidized [flavodoxin] + H2O + 2 H(+) = 2-C-methyl-D-erythritol 2,4-cyclic diphosphate + reduced [flavodoxin]
- IspH, 4-Hydroxy-3-methylbut-2-enyl diphosphate reductase IspH (COG0761; EC 1.17.7.4): BSF38_RS22780 (WP_076349424.1, 320 aa)
  (1) isopentenyl diphosphate + 2 oxidized [2Fe-2S]-[ferredoxin] + H2O = (2E)-4-hydroxy-3-methylbut-2-enyl diphosphate + 2 reduced [2Fe-2S]-[ferredoxin] + 2 H(+). (2) dimethylallyl diphosphate + 2 oxidized [2Fe-2S]-[ferredoxin] + H2O = (2E)-4-hydroxy-3-methylbut-2-enyl diphosphate + 2 reduced [2Fe-2S]-[ferredoxin] + 2 H(+)
Not found in this genome: DAK1 (COG2376), PksG (COG3425), HMG1 (COG1257), ERG12 (COG1577), ERG8 (COG3890), MVD1 (COG3407), Idi (COG1443), LldD (COG1304)
